Organism: Mus musculus (translated from human by orthology)

Regulation collected from pathway and interaction resources:
Foxp3 (Forkhead box protein P3) regulates transcription of [this gene product] [HTRIdb; PMID 20554955]
Binding partners, no direction known: Cyth1 [BioGRID, HINT, HPRD, HuRI, IntAct, Lit-BM-17, SPIKE; PMID 11867758, 23469018, 33961781, 12606567, 32296183, 26186194, 17145710]

Target: Cytip
Identifier: Q91VY6
Protein name: Cytohesin-interacting protein